Organism: Solitalea koreensis. Proteins placed by automatic annotation (unreviewed entries).

Other members. Genes: lspA (SAMN06265350_101364, A0A521ASN9)

Pathway: lipoprotein biosynthesis (signal peptide cleavage) (protein modification) in Solitalea koreensis.
